Organism: Panicum virgatum
Source: SwitchgrassCyc enzyme list, placed on PMN pathways by enzyme name (computationally predicted pathway/genome database)

Steps:
1. 2 H+ + urea + H2O => 2 ammonium + CO2 (EC 3.5.1.5)
   enzyme: urease, encoded by Pavir.8KG156400, Pavir.8KG275500, Pavir.8KG143403, Pavir.8NG233501

Genes (4): Pavir.8KG156400, Pavir.8KG275500, Pavir.8KG143403, Pavir.8NG233501

The pathway described above is: urea degradation II

Identifier: PWY-5704
Pathway class: Urea Degradation
Evidence in the reference record: computational

Summary (from the reference record of this pathway):
Many organisms possess enzymes for the transformation of urea into ammonia and CO2. and urea carboxylase, respectively. urease catalyzes the ATP independent cleavage of the amide bonds of urea, forming ammonia and CO2 in a single step. Ureases have been described in plants, fungi, and bacteria, and have been extensively characterized. This enzyme is nickel dependent, and a number of accessory proteins are necessary for formation of the active enzyme [PMID 12896998, 17205208]. The enzyme is particularly important for the human pathogen Helicobacter pylori, which uses ammonia production by urease for raising the pH in its microenvironment, as well as for controlling the pH homeostasis within the cell [PMID 17464061]. In that organism, urease accounts for 10–15% of the total protein content of the cell [PMID 9155571]. The other route of urea conversion, catalyzed by urea carboxylase, has been reported for yeast, algae [PMID 5679987, 4556303, 6753831] and some bacteria [PMID 15090492]. It is described in urea degradation I.
